One subsystem of EMBL GEMs Desulfuromonas acetexigens, a genome-scale metabolic model of Desulfuromonas acetexigens: 56 reactions and 55 genes.
The model file names no subsystems; reactions are grouped by the subsystem or pathway that their identifiers have in BiGG, VMH, KEGG or MetaCyc, so a group may be only a fragment of its pathway.

1. S-Propane-1,2-diol facilitated transport
   (S)-Propane-1,2-diol [extracellular space] ⇌ (S)-Propane-1,2-diol [cytosol]

2. Lacaldehyde reductase (S-propane-1,2-diol forming), EC 1.1.1.77
   H+ + L-Lactaldehyde + Nicotinamide adenine dinucleotide - reduced ⇌ (S)-Propane-1,2-diol + Nicotinamide adenine dinucleotide  (cytosol)
   Genes: WP_092057419.1

3. Arabinose-5-phosphate isomerase, EC 5.3.1.13
   D-Ribulose 5-phosphate ⇌ D-Arabinose 5-phosphate  (cytosol)
   Genes: WP_092053460.1

4. N-acetylmuramate 6-phosphate hydrolase, EC 4.2.1.126
   N-acetylmuramate 6-phosphate + H2O → N-Acetyl-D-glucosamine 6-phosphate + D-Lactate  (cytosol)

5. N-Acetylneuraminate lyase, EC 4.1.3.3
   N-Acetylneuraminate → N-Acetyl-D-mannosamine + Pyruvate  (cytosol)

6. Methylisocitrate lyase, EC 4.1.3.30
   Methylisocitrate ⇌ Pyruvate + Succinate  (cytosol)

7. 3-oxoacid CoA-transferase (Succinyl-CoA: 3-methylbutanoate)
   Succinyl-CoA + 3-Methylbutanoic acid ⇌ Succinate + Isovaleryl-CoA  (cytosol)

8. 4-methyl-2-oxopentaoate dehydrogenase (ferredoxin)
   4-Methyl-2-oxopentanoate + Coenzyme A + Ferredoxin (oxidized form 4:2) ⇌ CO2 + H+ + Isovaleryl-CoA + Ferredoxin (reduced form 4:2)  (cytosol)
   Genes: WP_092053047.1 and WP_092053049.1 and WP_092053446.1 and WP_092053449.1

9. 3-methyl-2-oxobutanoate dehydrogenase (ferredoxin)
   3-Methyl-2-oxobutanoate + Coenzyme A + Ferredoxin (oxidized form 4:2) ⇌ CO2 + H+ + Isobutyryl-CoA + Ferredoxin (reduced form 4:2)  (cytosol)
   Genes: WP_092053047.1 and WP_092053049.1 and WP_092053446.1 and WP_092053449.1

10. 3-methyl-2-oxopentanoate dehydrogenase (ferredoxin)
   (S)-3-Methyl-2-oxopentanoate + Coenzyme A + Ferredoxin (oxidized form 4:2) ⇌ CO2 + H+ + 2-Methylbutanoyl-CoA + Ferredoxin (reduced form 4:2)  (cytosol)
   Genes: WP_092053047.1 and WP_092053049.1 and WP_092053446.1 and WP_092053449.1

11. Propanoyl-CoA: succinate CoA-transferase, EC 2.8.3.1
   Propanoyl-CoA + Succinate → Propionate (n-C3:0) + Succinyl-CoA  (cytosol)
   Genes: WP_092058598.1

12. Acetate-CoA ligase (ADP-forming), EC 6.2.1.13
   ATP + Coenzyme A + Propionate (n-C3:0) → ADP + Phosphate + Propanoyl-CoA  (cytosol)

13. 2-methylcitrate synthase, EC 2.3.3.5
   H2O + Oxaloacetate + Propanoyl-CoA → 2-Methylcitrate + Coenzyme A + H+  (cytosol)
   Genes: WP_092057982.1

14. 2-methylcitrate dehydratase, EC 4.2.1.79
   2-Methylcitrate → Cis-2-Methylaconitate + H2O  (cytosol)

15. 2-methylisocitrate dehydratase, EC 4.2.1.99
   Cis-2-Methylaconitate + H2O ⇌ Methylisocitrate  (cytosol)
   Genes: WP_092053645.1 or WP_092055565.1

16. Phosphate acetyltransferase, EC 2.3.1.8
   Phosphate + Propanoyl-CoA → Coenzyme A + Propanoyl phosphate  (cytosol)
   Genes: WP_092054051.1

17. Propionate kinase, EC 2.7.2.15
   ADP + Propanoyl phosphate ⇌ ATP + Propionate (n-C3:0)  (cytosol)
   Genes: WP_092054047.1

18. Methylmalonyl-CoA mutase
   Succinyl-CoA → (S)-Methylmalonyl-CoA  (cytosol)
   Genes: WP_092057248.1

19. Methylmalonyl-CoA epimerase, EC 5.1.99.1
   (R)-Methylmalonyl-CoA ⇌ (S)-Methylmalonyl-CoA  (cytosol)
   Genes: WP_092057244.1

20. Methylmalonyl-CoA mutase, EC 5.4.99.2
   Succinyl-CoA → (R)-Methylmalonyl-CoA  (cytosol)
   Genes: WP_092057248.1

21. Alcohol dehydrogenase (methanol), EC 1.1.1.244
   Methanol + Nicotinamide adenine dinucleotide ⇌ Formaldehyde + H+ + Nicotinamide adenine dinucleotide - reduced  (cytosol)
   Genes: WP_092054230.1

22. Alcohol dehydrogenase (butanol), EC 1.1.1, 1.1.1.-
   Nicotinamide adenine dinucleotide + Butanol ⇌ Butanal + H+ + Nicotinamide adenine dinucleotide - reduced  (cytosol)
   Genes: WP_092058544.1

23. L-fucose isomerase, EC 5.3.1.3
   D Arabinose ⇌ D-Ribulose  (cytosol)
   Genes: WP_092053065.1

24. 3,5-cyclic-nucleotide phosphodiesterase
   H2O + Cyclic diguanosine monophosphate → H+ + 5-Phosphoguanylyl(3->5)guanosine  (cytosol)
   Genes: WP_092052341.1 or WP_092053740.1 or WP_092054226.1 or WP_092054646.1 or WP_092054710.1 or WP_092054808.1 or WP_092054910.1 or WP_092055700.1 or WP_092056219.1 or WP_092056644.1 or WP_092057072.1 or WP_092057460.1 or WP_092058752.1

25. 2,4-dihydroxyhept-2-ene-1,7-dioic acid aldolase, EC 4.1.2.52
   2,4-Dihydroxyhept-2-enedioate → Pyruvate + Succinic semialdehyde  (cytosol)

26. Fructose-1-phosphate kinase, EC 2.7.1.56
   ATP + D-Fructose 1-phosphate → ADP + D-Fructose 1,6-bisphosphate + H+  (cytosol)

27. Glycerol kinase, EC 2.7.1.30
   ATP + Glycerol → ADP + Glycerol 3-phosphate + H+  (cytosol)
   Genes: WP_092058415.1

28. Glycerol-3-phosphate dehydrogenase (NADP), EC 1.1.1.94
   Glycerol 3-phosphate + Nicotinamide adenine dinucleotide phosphate ⇌ Dihydroxyacetone phosphate + H+ + Nicotinamide adenine dinucleotide phosphate - reduced  (cytosol)
   Genes: WP_092054970.1

29. Alkaline phosphatase, EC 3.1.3.2
   Dihydroxyacetone phosphate + H2O → Dihydroxyacetone + Phosphate  (cytosol)
   Genes: WP_092058163.1

30. Dihydroxyacetone phosphotransferase, EC 2.7.1.121
   Dihydroxyacetone + Phosphoenolpyruvate → Dihydroxyacetone phosphate + Pyruvate  (cytosol)

31. Hydroxypyruvate isomerase, EC 5.3.1.22
   Hydroxypyruvate ⇌ 2-Hydroxy-3-oxopropanoate  (cytosol)

32. Tartronate semialdehyde reductase, EC 1.1.1.60
   2-Hydroxy-3-oxopropanoate + H+ + Nicotinamide adenine dinucleotide - reduced ⇌ (R)-Glycerate + Nicotinamide adenine dinucleotide  (cytosol)
   Genes: WP_092054701.1

33. Hydroxypyruvate reductase (NADH), EC 1.1.1.81
   H+ + Hydroxypyruvate + Nicotinamide adenine dinucleotide - reduced → (R)-Glycerate + Nicotinamide adenine dinucleotide  (cytosol)
   Genes: WP_092054745.1 or WP_092055829.1

34. Lactaldehyde dehydrogenase, EC 1.2.1.22
   H2O + L-Lactaldehyde + Nicotinamide adenine dinucleotide → 2 H+ + L-Lactate + Nicotinamide adenine dinucleotide - reduced  (cytosol)
   Genes: WP_092058544.1

35. Phenylacetate-CoA ligase, EC 6.2.1.30
   ATP + Coenzyme A + Phenylacetic acid → AMP + Phenylacetyl-CoA + Diphosphate  (cytosol)
   Genes: WP_092052741.1 or WP_092052745.1 or WP_092056332.1

36. Phosphoglycolate phosphatase, EC 3.1.3.18
   2-Phosphoglycolate + H2O → Glycolate + Phosphate  (cytosol)
   Genes: WP_092057524.1

37. Glycolate oxidase
   Glycolate + Menaquinone 8 → Glyoxylate + Menaquinol 8  (cytosol)
   Genes: WP_092055292.1 and WP_092055296.1

38. Glycine transaminase, EC 2.6.1.44
   L-Glutamate + Glyoxylate → 2-Oxoglutarate + Glycine  (cytosol)
   Genes: WP_092057830.1

39. Phosphomannomutase, EC 5.4.2.8
   D-Mannose 1-phosphate ⇌ D-Mannose 6-phosphate  (cytosol)
   Genes: WP_092056345.1

40. Mannose-6-phosphate isomerase, EC 5.3.1.8
   D-Mannose 6-phosphate ⇌ D-Fructose 6-phosphate  (cytosol)
   Genes: WP_092056076.1

41. Phosphopentomutase, EC 5.4.2, 5.4.2.2, 5.4.2.7
   Alpha-D-Ribose 1-phosphate ⇌ Alpha-D-Ribose 5-phosphate  (cytosol)
   Genes: WP_092056345.1 or WP_092058719.1

42. Phosphopentomutase 2 (deoxyribose), EC 5.4.2.7
   2-Deoxy-D-ribose 1-phosphate ⇌ 2-Deoxy-D-ribose 5-phosphate  (cytosol)
   Genes: WP_092058719.1

43. Deoxyribose-phosphate aldolase, EC 4.1.2.4
   2-Deoxy-D-ribose 5-phosphate → Acetaldehyde + Glyceraldehyde 3-phosphate  (cytosol)
   Genes: WP_092058721.1

44. Aldehyde dehydrogenase (acetaldehyde, NAD), EC 1.2.1.5
   Acetaldehyde + H2O + Nicotinamide adenine dinucleotide → Acetate + 2 H+ + Nicotinamide adenine dinucleotide - reduced  (cytosol)
   Genes: WP_092054598.1

45. UDPglucose 4-epimerase, EC 5.1.3.2
   UDPglucose ⇌ UDPgalactose  (cytosol)
   Genes: WP_092052427.1 or WP_092054891.1 or WP_092056761.1

46. UDPglucose--hexose-1-phosphate uridylyltransferase, EC 2.7.7.12
   Alpha-D-Galactose 1-phosphate + UDPglucose ⇌ D-Glucose 1-phosphate + UDPgalactose  (cytosol)
   Genes: WP_092056069.1

47. Maltodextrin phosphorylase (maltoheptaose), EC 2.4.1.1
   Maltoheptaose + Phosphate ⇌ D-Glucose 1-phosphate + Maltohexaose  (cytosol)

48. Phosphoglucomutase, EC 5.4.2.5
   D-Glucose 1-phosphate ⇌ D-Glucose 6-phosphate  (cytosol)
   Genes: WP_092053408.1 or WP_092053485.1 or WP_092056345.1

49. Amylomaltase (maltohexaose), EC 2.4.1.25
   Maltose + Maltohexaose → D-Glucose + Maltoheptaose  (cytosol)
   Genes: WP_092058398.1

50. Maltooligosyltrehalose synthase (maltohexaose)
   Maltohexaose → Maltotetraosyltrehalose  (cytosol)

51. Maltooligosyltrehalose trehalohydrolase (maltotetraosyltrehalose)
   H2O + Maltotetraosyltrehalose → Maltotetraose + Trehalose  (cytosol)

52. Amylomaltase (maltotetraose), EC 2.4.1.25
   Maltose + Maltotetraose → D-Glucose + Maltopentaose  (cytosol)
   Genes: WP_092058398.1

53. Amylomaltase (maltopentaose), EC 2.4.1.25
   Maltose + Maltopentaose → D-Glucose + Maltohexaose  (cytosol)
   Genes: WP_092058398.1

54. Maltodextrin glucosidase (maltotetraose)
   H2O + Maltotetraose → D-Glucose + Maltotriose  (cytosol)

55. Amylomaltase (maltotriose), EC 2.4.1.25
   Maltose + Maltotriose → D-Glucose + Maltotetraose  (cytosol)
   Genes: WP_092058398.1

56. Maltose trehalose isomerase, EC 5.4.99.16
   Trehalose ⇌ Maltose  (cytosol)

Genes: WP_092053460.1, WP_092054230.1, WP_092058544.1, WP_092054598.1, WP_092058163.1, WP_092058398.1, WP_092053065.1, WP_092052341.1, WP_092053740.1, WP_092054226.1, WP_092054646.1, WP_092054710.1, WP_092054808.1, WP_092054910.1, WP_092055700.1, WP_092056219.1, WP_092056644.1, WP_092057072.1, WP_092057460.1, WP_092058752.1, WP_092058721.1, WP_092054970.1, WP_092055292.1, WP_092055296.1, WP_092058415.1, WP_092057830.1, WP_092054745.1, WP_092055829.1, WP_092057419.1, WP_092056076.1, WP_092057982.1, WP_092053645.1, WP_092055565.1, WP_092057244.1, WP_092057248.1, WP_092052741.1, WP_092052745.1, WP_092056332.1, WP_092057524.1, WP_092053408.1, WP_092053485.1, WP_092056345.1, WP_092054047.1, WP_092058598.1, WP_092058719.1, WP_092054051.1, WP_092054701.1, WP_092052427.1, WP_092054891.1, WP_092056761.1, WP_092056069.1, WP_092053047.1, WP_092053049.1, WP_092053446.1, WP_092053449.1

Subsystem: Alternate Carbon Metabolism